Organism: Aegilops tauschii
Source: MapMan bin assignment (PLAZA 5.0)

Genes assigned to this bin (1):
- AET5Gv20922000

MapMan bin: Amino acid metabolism > biosynthesis > aspartate family > aspartate-derived amino acids > aspartate-semialdehyde dehydrogenase
Identifier: 4.1.2.2.2
Parent bin: Amino acid metabolism > biosynthesis > aspartate family > aspartate-derived amino acids
